Organism: Mangrovicoccus algicola. Proteins placed by automatic annotation (unreviewed entries).

Sub-pathway: phosphatidylglycerol from CDP-diacylglycerol
Step 2 of 2: phosphatidylglycerophosphatase (EC 3.1.3.27). Genes: ICN82_09670 (A0A8J6Z632)
  a 1,2-diacyl-sn-glycero-3-phospho-(1'-sn-glycero-3'-phosphate) + H2O = a 1,2-diacyl-sn-glycero-3-phospho-(1'-sn-glycerol) + phosphate [RHEA:33751]

Pathway: phosphatidylglycerol biosynthesis (phospholipid metabolism) in Mangrovicoccus algicola.
